Organism: Zea mays NC350
Source: MaizeGDB_E2P2_NC350 E2P2 pathway table (computationally predicted pathway/genome database)

Reactions in order:
1. S-adenosyl-L-methionine + an L-histidine-[translation elongation factor 2] => a 2-[(3S)-3-amino-3-carboxypropyl]-L-histidine-[translation elongation factor 2] + S-methyl-5'-thioadenosine + H+ (EC 2.5.1.108)
   enzyme: 2-(3-amino-3-carboxypropyl)histidine synthase, encoded by Zm00036ab066080, Zm00036ab265240, Zm00036ab283460, Zm00036ab399650
2. 3 S-adenosyl-L-methionine + a 2-[(3S)-3-amino-3-carboxypropyl]-L-histidine-[translation elongation factor 2] => a diphthine-[translation elongation factor 2] + 3 S-adenosyl-L-homocysteine + 3 H+ (EC 2.1.1.98)
   no enzyme is linked to this step in the database
3. a diphthine-[translation elongation factor 2] + ammonium + ATP => H+ + a diphthamide-[translation elongation factor 2] + AMP + diphosphate (EC 6.3.1.14)
   enzyme: diphthine--ammonia ligase, encoded by Zm00036ab264920

Genes (5): Zm00036ab066080, Zm00036ab265240, Zm00036ab283460, Zm00036ab399650, Zm00036ab264920

Pathway name: diphthamide biosynthesis I (archaea)

Identifier: PWY-6482
Pathway class: Modification of Amino Acid Within Proteins
Evidence in the reference record: computational

Summary (from the reference record of this pathway):
Summary from MetaCyc:

Diphthamide is a unique posttranslationally modified histidine residue found only in translation elongation factor 2 (eEF-2). This factor is found in archaebacteria and in all eukaryotes, but not in eubacteria, and is conserved from archaebacteria to humans. The role of diphthamide is still not understood. Mutants defective in its biosynthesis are viable in yeast, but mutant mice are retarded in growth and development, and almost always die before birth [PMID 16648478, 18765564]. A potential role of diphthamide may be to protect ribosomes fom ribosome-inactivating proteins (such as ricin), which are widely distributed in nature [PMID 18460012].

The conversion of L-histidine to Diphthamide is a complex process. It starts by the transfer of a 3-amino-3-carboxypropyl moiety from S-adenosyl-L-methionine. Four different genes of Saccharomyces cerevisiae have been shown to be required for this step. Three of these genes, G-11954, G-11955 and G-11956, are believed to form a 2-(3-amino-3-carboxypropyl)histidine synthase complex [PMID 8406038, 15485916]. The fourth gene, G3O-31725, is similar to DnaJ-type chaperones, and is assumed to be responsible for the proper folding of one or more of the other DPH proteins [PMID 15485916].

The next step, catalyzed by the G-11958-encoded diphthine synthase, is the transfer of three methyl groups, donated by three molecules of S-adenosyl-L-methionine, to form a diphtine residue [PMID 1508200]. The last step is the amidation of diphtine to diphthamide, catalyzed by the G-15503-encoded diphthine—ammonia ligase [PMID 23169644].

Diphthamide serves as the target for two important bacterial toxins - the diphtheria toxin (DT) and the Pseudomonas endotoxin A. Both toxins catalyze the transfer of ADP-D-ribose from NAD+ to a diphthamide-[translation elongation factor 2] on eEF-2, inactivating it and halting cellular protein synthesis, causing cell death [PMID 15485916]. By targeting this unique modified amino acid which does not exist in bacteria, these pathogens are able to shut down the eukaryotic protein synthesis machinery without jeopardizing their own system.
